Cell wall organisation > cellulose > cellulose modification > class-C endo-1,4-beta-glucanase
Trifolium pratense, MapMan bin assignment (PLAZA 5.0)

Identifier: 21.1.3.2
Parent bin: Cell wall organisation > cellulose > cellulose modification

Genes assigned to this bin (2):
- TPR.G32331
- TPR.G3386
